MapMan bin: Cytoskeleton organisation > endoplasmic reticulum-cytoskeleton-plasma membrane interface
Species: Arabidopsis thaliana
Database: MapMan bin assignment (MapMan store resource 532)
Identifier: 20.7
Parent bin: Cytoskeleton organisation
Child terms with annotated genes: Cytoskeleton organisation > endoplasmic reticulum-cytoskeleton-plasma membrane interface > membrane tethering protein (SYT1) (3); Cytoskeleton organisation > endoplasmic reticulum-cytoskeleton-plasma membrane interface > ER-anchored membrane contact site protein (SRC2) (2); Cytoskeleton organisation > endoplasmic reticulum-cytoskeleton-plasma membrane interface > contact site modulator (VST) (3); Cytoskeleton organisation > endoplasmic reticulum-cytoskeleton-plasma membrane interface > actin-cytoskeleton contact protein (NET3) (2); Cytoskeleton organisation > endoplasmic reticulum-cytoskeleton-plasma membrane interface > contact site protein (VAP27) (7)

Cytoskeleton organisation > endoplasmic reticulum-cytoskeleton-plasma membrane interface > membrane tethering protein (SYT1) (3):
SYTB SYTA SYTC

Cytoskeleton organisation > endoplasmic reticulum-cytoskeleton-plasma membrane interface > ER-anchored membrane contact site protein (SRC2) (2):
AT3G16510, SRC2

Cytoskeleton organisation > endoplasmic reticulum-cytoskeleton-plasma membrane interface > contact site modulator (VST) (3):
- AT4G21450 (PapD-like superfamily protein)
- AT4G05060 (PapD-like superfamily protein)
- MAMI (membrane-associated mannitol-induced)

Cytoskeleton organisation > endoplasmic reticulum-cytoskeleton-plasma membrane interface > actin-cytoskeleton contact protein (NET3) (2):
NET3A, NET3C

Cytoskeleton organisation > endoplasmic reticulum-cytoskeleton-plasma membrane interface > contact site protein (VAP27) (7):
- AT1G51270 (vesicle-associated protein 1-4)
- AT2G23830 (PapD-like superfamily protein)
- AT4G00170 (Plant VAMP (vesicle-associated membrane protein) family protein)
- AT5G47180 (Plant VAMP (vesicle-associated membrane protein) family protein)
- PVA12 (plant VAP homolog 12)
- VAP27-1 (vesicle associated protein)
- VAP27-2 (vamp/synaptobrevin-associated protein 27-2)
